Organism: Streptomyces regalis. Proteins placed by automatic annotation (unreviewed entries).

Member: 6-carboxytetrahydropterin synthase (EC 4.1.2.50). Genes: ADL12_41965 (A0A101J971), ADL12_27235 (A0A117MQJ8)
  7,8-dihydroneopterin 3'-triphosphate + H2O = 6-carboxy-5,6,7,8-tetrahydropterin + triphosphate + acetaldehyde + 2 H(+) [RHEA:27966]

Pathway: 7-cyano-7-deazaguanine biosynthesis (purine metabolism) in Streptomyces regalis.
